Molybdopterin biosynthesis in Schistosoma mattheei

Class: Cofactor biosynthesis. Proteins placed by automatic annotation (unreviewed entries).

Member: molybdopterin molybdotransferase (EC 2.10.1.1); molybdopterin adenylyltransferase (EC 2.7.7.75). Genes: SMTD_LOCUS14324 (A0A3P8FHX7)
  adenylyl-molybdopterin + molybdate = Mo-molybdopterin + AMP + H(+) [RHEA:35047]
  molybdopterin + ATP + H(+) = adenylyl-molybdopterin + diphosphate [RHEA:31331]
Other members. Genes: SMTD_LOCUS366 (A0A183NE30), SMTD_LOCUS4844 (A0A183NRV8)
